LPS lipid A biosynthesis in Algoriphagus kandeliae

Class: Bacterial outer membrane biogenesis. Proteins placed by automatic annotation (unreviewed entries).

Member: UDP-3-O-(3-hydroxymyristoyl)glucosamine N-acyltransferase (EC 2.3.1.191). Genes: lpxD (E4S40_00110, A0A4Y9QYD9)
  a UDP-3-O-[(3R)-3-hydroxyacyl]-alpha-D-glucosamine + a (3R)-hydroxyacyl-[ACP] = a UDP-2-N,3-O-bis[(3R)-3-hydroxyacyl]-alpha-D-glucosamine + holo-[ACP] + H(+) [RHEA:53836]
